A KEGG organism pathway
Organism: Corynebacterium aquilae (Prokaryotes > Bacteria > Actinomycetota > Corynebacterium)
Genes are placed on KEGG's reference pathway by orthology. The organism may not use every step.

[Reactions]
- L-Tyrosine <=> 3-(4-Hydroxyphenyl)pyruvate. L-Tyrosine + 2-Oxoglutarate <=> 3-(4-Hydroxyphenyl)pyruvate + L-Glutamate (R00734, EC 2.6.1.9). Catalysed by histidinol-phosphate aminotransferase: CAQU_00495, CAQU_08225, CAQU_08805.
- Prephenate => 3-(4-Hydroxyphenyl)pyruvate. Prephenate + NAD+ <=> 3-(4-Hydroxyphenyl)pyruvate + CO2 + NADH + H+ (R01728, EC 1.3.1.12). Catalysed by prephenate dehydrogenase: CAQU_00560.

The pathway described above: Novobiocin biosynthesis - Corynebacterium aquilae
KEGG pathway caqu00401
Class: Metabolism > Biosynthesis of other secondary metabolites
